Target: Ndrg3
Organism: Rattus norvegicus (translated from human by orthology)
Evidence: text mining, prediction, high-throughput screens or automatic expansion of pathway diagrams; not curated as such by hand
Identifier: Q6AYR2
Protein name: Protein NDRG3

Text-mined or predicted regulation:
Transcription factors without a cited paper, each regulates transcription of Ndrg3: A0A8I5ZMQ8 [ARACNe-GTEx, PAZAR, DoRothEA confidence D]; Ets1, Hnf4a, Tfap2c [PAZAR, DoRothEA confidence D]; Yy1 [ENCODE-proximal]